A KEGG organism pathway
Organism: Haemophilus haemolyticus (Prokaryotes > Bacteria > other Gammaproteobacteria > Haemophilus)
Genes are placed on KEGG's reference pathway by orthology. The organism may not use every step.

Reactions
  L-Tyrosine <=> 3-(4-Hydroxyphenyl)pyruvate. L-Tyrosine + 2-Oxoglutarate <=> 3-(4-Hydroxyphenyl)pyruvate + L-Glutamate (R00734, EC 2.6.1.1, 2.6.1.9). Catalysed by aspartate aminotransferase: aspC (NCTC10839_01603); histidinol-phosphate aminotransferase: hisC2 (NCTC10839_01119).

The pathway described above: Tyrosine metabolism - Haemophilus haemolyticus
KEGG pathway hhz00350
Class: Metabolism > Amino acid metabolism
